One subsystem of EMBL GEMs Mycobacterium aurum NCTC 10437, a genome-scale metabolic model of Mycobacterium aurum NCTC 10437: 7 reactions and 10 genes.
The model file names no subsystems; reactions are grouped by the subsystem or pathway that their identifiers have in BiGG, VMH, KEGG or MetaCyc, so a group may be only a fragment of its pathway.

1. Alanine racemase, EC 5.1.1.1
   L-Alanine <-> D-Alanine  (cytosol)
   Genes: WP_083442962.1

2. D-Amino acid dehydrogenase, EC 1.4.99.1
   D-Alanine + Flavin adenine dinucleotide oxidized + H2O -> Flavin adenine dinucleotide reduced + Ammonium + Pyruvate  (cytosol)
   Genes: WP_048632873.1

3. L-alanine transaminase, EC 2.6.1.2
   2-Oxoglutarate + L-Alanine <-> L-Glutamate + Pyruvate  (cytosol)
   Genes: WP_083443140.1

4. Aspartate transaminase, EC 2.6.1.1
   2-Oxoglutarate + L-Aspartate <-> L-Glutamate + Oxaloacetate  (cytosol)
   Genes: WP_048632605.1 or WP_048634185.1 or WP_083442948.1 or WP_083443140.1

5. L-asparaginase, EC 3.5.1.38
   L-Asparagine + H2O -> L-Aspartate + Ammonium  (cytosol)
   Genes: WP_048633877.1

6. Asparagine synthase (glutamine-hydrolysing), EC 6.3.5.4
   L-Aspartate + ATP + L-Glutamine + H2O -> AMP + L-Asparagine + L-Glutamate + H+ + Diphosphate  (cytosol)
   Genes: WP_048630496.1 or WP_048631764.1

7. L-aspartate oxidase, EC 1.4.3.2
   L-Aspartate + H2O + O2 -> Hydrogen peroxide + Ammonium + Oxaloacetate  (cytosol)
   Genes: WP_048633858.1

Genes: WP_083442962.1, WP_083443140.1, WP_048633877.1, WP_048630496.1, WP_048631764.1, WP_048633858.1, WP_048632605.1, WP_048634185.1, WP_083442948.1, WP_048632873.1

Subsystem: Alanine and Aspartate Metabolism